octanoyl-[acyl-carrier protein] biosynthesis (mitochondria, yeast)

Organism: Musa balbisiana
Source: MbalbisianaCyc enzyme list, placed on PMN pathways by enzyme name (computationally predicted pathway/genome database)

Steps:
1. ATP + acetyl-CoA + hydrogen carbonate => ADP + phosphate + malonyl-CoA + H+ (EC 6.4.1.2; ACETYL-COA-CARBOXYLTRANSFER-RXN)
   enzyme: acetyl-CoA carboxylase, encoded by ITC1587_BCHR10_G30574, ITC1587_BCHR6_G15708, ITC1587_BCHR3_G06597, ITC1587_BCHR3_G06598, ITC1587_BCHR3_G06599, ITC1587_BCHR3_G08192, ITC1587_BCHR4_G09236, ITC1587_BCHR7_G21374, ITC1587_BCHR4_G09441, ITC1587_BCHR8_G21561, ITC1587_BCHR8_G24200
2. malonyl-CoA + a soluble [acyl-carrier protein] => coenzyme A + a malonyl-[acp] (EC 2.3.1.39; MALONYL-COA-ACP-TRANSACYL-RXN)
   enzyme: [acyl-carrier-protein] S-malonyltransferase, encoded by ITC1587_BCHR9_G25464
   follows step 8, 7, 3
3. an acetyl-[acp] + a malonyl-[acp] + H+ => a soluble [acyl-carrier protein] + an acetoacetyl-[acp] + CO2 (EC 2.3.1.41, 2.3.1.179; 3-OXOACYL-ACP-SYNTH-BASE-RXN)
   no enzyme is linked to this step in the database
4. an acetoacetyl-[acp] + NADPH + H+ => a (3R)-3-hydroxybutanoyl-[acp] + NADP+ (EC 1.1.1.100; RXN-9514)
   no enzyme is linked to this step in the database
5. a (3R)-3-hydroxybutanoyl-[acp] => H2O + a (2E)-but-2-enoyl-[acp] (EC 4.2.1.59; 4.2.1.58-RXN)
   no enzyme is linked to this step in the database
6. a (2E)-but-2-enoyl-[acp] + NADPH + H+ => a butanoyl-[acp] + NADP+ (EC 1.3.1.39, 1.3.1.10; RXN-9515)
   no enzyme is linked to this step in the database
7. a butanoyl-[acp] + a malonyl-[acp] + H+ => a 3-oxohexanoyl-[acp] + CO2 + a soluble [acyl-carrier protein] (EC 2.3.1.179, 2.3.1.41; RXN-9516)
   no enzyme is linked to this step in the database
   follows step 2
8. a 3-oxohexanoyl-[acp] + 2 NADPH + 3 H+ + a malonyl-[acp] => a 3-oxooctanoyl-[acp] + 2 NADP+ + H2O + CO2 + a soluble [acyl-carrier protein] (RXN-14972)
   no enzyme is linked to this step in the database
   follows step 2
9. a 3-oxooctanoyl-[acp] + 2 NADPH + 2 H+ => an octanoyl-[acp] + 2 NADP+ + H2O (RXN-14973)
   no enzyme is linked to this step in the database

Genes (12): ITC1587_BCHR10_G30574, ITC1587_BCHR6_G15708, ITC1587_BCHR3_G06597, ITC1587_BCHR3_G06598, ITC1587_BCHR3_G06599, ITC1587_BCHR3_G08192, ITC1587_BCHR4_G09236, ITC1587_BCHR7_G21374, ITC1587_BCHR4_G09441, ITC1587_BCHR8_G21561, ITC1587_BCHR8_G24200, ITC1587_BCHR9_G25464

Identifier: PWY-7388
Synonyms: octanoyl-ACP biosynthesis (mitochondria, yeast)
Pathway class: Fatty Acid Biosynthesis
Evidence in the reference record: computational
